Receptor: IL10RA
Organism: Bos taurus

Ligands in cell-cell communication lists:
1. IL10 (Interleukin-10): listed by ConnectomeDB2025; inferred from the human pair; PMID 10231374, 11485736, 11717514, 7759550, 8248239